L-kynurenine degradation in Anas platyrhynchos platyrhynchos

Class: Amino-acid degradation. Proteins placed by automatic annotation (unreviewed entries).

Sub-pathway: L-alanine and anthranilate from L-kynurenine
Step 1 of 1: kynureninase (EC 3.7.1.3). Genes: KYNU (U3IKM4)
  L-kynurenine + H2O = anthranilate + L-alanine + H(+) [RHEA:16813]
  3-hydroxy-L-kynurenine + H2O = 3-hydroxyanthranilate + L-alanine + H(+) [RHEA:25143]
Step 1 of 1: kynureninase (EC 3.7.1.3). Genes: KYNU (A0A493STI9)
  3-hydroxy-L-kynurenine + H2O = 3-hydroxyanthranilate + L-alanine + H(+) [RHEA:25143]
  L-kynurenine + H2O = anthranilate + L-alanine + H(+) [RHEA:16813]

Sub-pathway: kynurenate from L-kynurenine
Step 1 of 2: kynurenine--oxoglutarate transaminase (EC 2.6.1.7); cysteine-S-conjugate beta-lyase (EC 4.4.1.13); kynurenine--glyoxylate transaminase (EC 2.6.1.63). Genes: KYAT3 (U3J6U6)
  L-kynurenine + 2-oxoglutarate = kynurenate + L-glutamate + H2O [RHEA:65560]
  an S-substituted L-cysteine + H2O = a thiol + pyruvate + NH4(+) [RHEA:18121]
  L-kynurenine + glyoxylate = kynurenate + glycine + H2O [RHEA:65896]
  3-hydroxy-L-kynurenine + glyoxylate = xanthurenate + glycine + H2O [RHEA:65900]
